Organism: Oryza meyeriana var. granulata

Inferred computationally, by protein orthology, from the curated rice pathway; names of forms and residue numbers follow that pathway's proteins.

Steps in order:

Step 1: GDP-mannose 4,6-dehydratase
Equation: GDP-Man [cytosol] → H2O [cytosol] + GDP-4-dehydro-6-deoxy-D-mannose [cytoplasm]
Catalyst: GDP-mannose 4,6-dehydratase [Golgi membrane], GDP-mannose 4,6-dehydratase activity (EC 4.2.1.47)
Where:
  GDP-Man = GDP-alpha-D-mannose(2-)
  GDP-4-dehydro-6-deoxy-D-mannose = GDP-4-dehydro-6-deoxy-alpha-D-mannose
  GDP-mannose 4,6-dehydratase = any of Homologues of NAD dependent epimerase/dehydratase family domain containing protein (LOC_OS04G52730.1), Homologues of GDP-mannose 4,6 dehydratase 2 (LOC_OS06G04620.1), Homologues of NAD dependent epimerase/dehydratase family domain containing protein (LOC_OS03G16980.1), Homologues of UEL-1, Homologues of dihydroflavonol-4-reductase (LOC_OS03G08624.1)
  Homologues of NAD dependent epimerase/dehydratase family domain containing protein (LOC_OS04G52730.1) = any of GrLcomp31548_c0_seq1, GrLcomp80667_c0_seq1, GrLcomp80667_c0_seq2, GrLcomp82512_c0_seq1, GrLcomp94531_c0_seq1
  Homologues of GDP-mannose 4,6 dehydratase 2 (LOC_OS06G04620.1) = any of GrLcomp107521_c0_seq45, GrLcomp107521_c0_seq46
  Homologues of NAD dependent epimerase/dehydratase family domain containing protein (LOC_OS03G16980.1) = any of GrLcomp91359_c0_seq1, GrLcomp93247_c0_seq3, GrLcomp91359_c0_seq4, GrLcomp57755_c0_seq1, GrLcomp57791_c0_seq1, GrLcomp93247_c0_seq1
  Homologues of UEL-1 = any of GrLcomp31548_c0_seq1, GrLcomp80667_c0_seq1, GrLcomp80667_c0_seq2, GrLcomp82512_c0_seq1, GrLcomp94531_c0_seq1
  Homologues of dihydroflavonol-4-reductase (LOC_OS03G08624.1) = any of GrLcomp61458_c0_seq1, GrLcomp55295_c0_seq1
Next: step 2

Step 2: GDP-L-fucose synthase
Equation: NADPH [cytosol] + GDP-4-dehydro-6-deoxy-D-mannose [cytoplasm] → NADP+ [cytosol] + GDP-Fuc [cytosol]
Catalyst: GrLcomp86416_c0_seq1 [cytosol], GDP-L-fucose synthase activity (EC 1.1.1.271)
Where:
  GDP-Fuc = GDP-L-fucose

Genes (16): GrLcomp107521_c0_seq45, GrLcomp107521_c0_seq46, GrLcomp31548_c0_seq1, GrLcomp55295_c0_seq1, GrLcomp57755_c0_seq1, GrLcomp57791_c0_seq1, GrLcomp61458_c0_seq1, GrLcomp80667_c0_seq1, GrLcomp80667_c0_seq2, GrLcomp82512_c0_seq1, GrLcomp86416_c0_seq1, GrLcomp91359_c0_seq1, GrLcomp91359_c0_seq4, GrLcomp93247_c0_seq1, GrLcomp93247_c0_seq3, GrLcomp94531_c0_seq1

These steps make up the pathway: GDP-L-fucose biosynthesis I (from GDP-D-mannose)
Plant Reactome R-OGR-1119620

Part of: Carbohydrate metabolism